Clusters of the STRING functional association network
Organism: Strongylocentrotus purpuratus

Pyrimidine nucleobase metabolic process, and Permease family: W4XBQ0_STRPU, W4XBQ1_STRPU, W4XBV1_STRPU, W4XIB1_STRPU, W4XQA2_STRPU, W4XRB3_STRPU, W4XS07_STRPU, W4XTB1_STRPU, W4XWJ1_STRPU, W4Y0J5_STRPU, W4Y486_STRPU, W4YM30_STRPU, W4YQG7_STRPU, W4YTA8_STRPU, W4Z060_STRPU, W4Z4K5_STRPU, W4Z7F5_STRPU, W4ZA88_STRPU, W4ZAZ7_STRPU, W4ZEE4_STRPU, W4ZEE5_STRPU, W4ZGL6_STRPU, W4ZGU0_STRPU, W4ZKF0_STRPU, W4ZKQ9_STRPU, W4ZL90_STRPU
Pyrimidine nucleobase metabolic process, and O2/CO2 exchange in erythrocytes: W4XBQ0_STRPU, W4XBQ1_STRPU, W4XBV1_STRPU, W4XIB1_STRPU, W4XRB3_STRPU, W4XS07_STRPU, W4XTB1_STRPU, W4XWJ1_STRPU, W4Y486_STRPU, W4YQG7_STRPU, W4YTA8_STRPU, W4Z060_STRPU, W4Z4K5_STRPU, W4ZA88_STRPU, W4ZAZ7_STRPU, W4ZEE4_STRPU, W4ZEE5_STRPU, W4ZGL6_STRPU, W4ZGU0_STRPU, W4ZKF0_STRPU, W4ZL90_STRPU
Pyrimidine nucleobase metabolic process, and O2/CO2 exchange in erythrocytes: W4XBQ1_STRPU, W4XBV1_STRPU, W4XIB1_STRPU, W4XRB3_STRPU, W4XS07_STRPU, W4XTB1_STRPU, W4XWJ1_STRPU, W4Y486_STRPU, W4YQG7_STRPU, W4Z060_STRPU, W4Z4K5_STRPU, W4ZA88_STRPU, W4ZAZ7_STRPU, W4ZEE4_STRPU, W4ZEE5_STRPU, W4ZGU0_STRPU
Mixed, incl. Uracil binding, and Pyrimidine biosynthesis: W4XBQ1_STRPU, W4XIB1_STRPU, W4XRB3_STRPU, W4XWJ1_STRPU, W4Y486_STRPU, W4YQG7_STRPU, W4Z060_STRPU, W4Z4K5_STRPU, W4ZA88_STRPU, W4ZAZ7_STRPU, W4ZGU0_STRPU
Pyrimidine biosynthesis, and Got1/Sft2-like family: W4XIB1_STRPU, W4YQG7_STRPU, W4Z4K5_STRPU, W4ZA88_STRPU, W4ZAZ7_STRPU
Mixed, incl. Arginine biosynthetic process, and Aminoacylase activity: W4X9R6_STRPU, W4XFL0_STRPU, W4XG15_STRPU, W4XGQ4_STRPU, W4XGX5_STRPU, W4XKI5_STRPU, W4XLG3_STRPU, W4XMY9_STRPU, W4Y084_STRPU, W4Y334_STRPU, W4Y553_STRPU, W4Y7C2_STRPU, W4YBT4_STRPU, W4YH49_STRPU, W4YKH1_STRPU, W4YQD7_STRPU, W4YZ28_STRPU, W4YZX1_STRPU, W4Z0H0_STRPU, W4Z7A8_STRPU, W4ZIR2_STRPU
Arginine biosynthetic process, and Oleoyl-phe metabolism: W4X9R6_STRPU, W4XFL0_STRPU, W4XGQ4_STRPU, W4XGX5_STRPU, W4XKI5_STRPU, W4XLG3_STRPU, W4XMY9_STRPU, W4Y084_STRPU, W4Y7C2_STRPU, W4YBT4_STRPU, W4YQD7_STRPU, W4YZ28_STRPU, W4YZX1_STRPU, W4Z7A8_STRPU, W4ZIR2_STRPU
Arginine biosynthetic process, and D-ala D-ala ligase C-terminus: W4XFL0_STRPU, W4XKI5_STRPU, W4XLG3_STRPU, W4XMY9_STRPU, W4Y084_STRPU, W4Y7C2_STRPU, W4YBT4_STRPU, W4YZ28_STRPU, W4YZX1_STRPU, W4Z7A8_STRPU
Arginine biosynthetic process: W4XKI5_STRPU, W4XLG3_STRPU, W4Y7C2_STRPU, W4YZ28_STRPU, W4Z7A8_STRPU
Mixed, incl. Nucleoside biosynthetic process, and Purine nucleoside monophosphate catabolic process: EH1, W4XFL9_STRPU, W4XL58_STRPU, W4XN45_STRPU, W4XNE2_STRPU, W4XR11_STRPU, W4XTK1_STRPU, W4XUY6_STRPU, W4XW88_STRPU, W4Y1R3_STRPU, W4Y4G3_STRPU, W4Y5Z5_STRPU, W4Y8Q9_STRPU, W4YIH0_STRPU, W4YJ15_STRPU, W4YPG9_STRPU, W4YUH3_STRPU, W4YV18_STRPU, W4YX80_STRPU, W4Z243_STRPU, W4Z4T1_STRPU, W4Z6M6_STRPU, W4Z842_STRPU, W4Z843_STRPU, W4Z8K0_STRPU, W4ZAQ0_STRPU, W4ZAX9_STRPU, W4ZBG0_STRPU, W4ZEI3_STRPU, W4ZEI4_STRPU, Eh2, W4ZGN6_STRPU, W4ZJJ1_STRPU
Nucleoside biosynthetic process, and Olefinic compound catabolic process: EH1, W4XL58_STRPU, W4XNE2_STRPU, W4XR11_STRPU, W4XUY6_STRPU, W4XW88_STRPU, W4Y1R3_STRPU, W4Y4G3_STRPU, W4Y5Z5_STRPU, W4Y8Q9_STRPU, W4YJ15_STRPU, W4YPG9_STRPU, W4YV18_STRPU, W4YX80_STRPU, W4Z243_STRPU, W4Z4T1_STRPU, W4Z842_STRPU, W4Z843_STRPU, W4Z8K0_STRPU, W4ZAX9_STRPU, W4ZEI3_STRPU, W4ZEI4_STRPU, Eh2, W4ZGN6_STRPU
Nucleoside biosynthetic process, and IMP dehydrogenase activity: W4XL58_STRPU, W4XR11_STRPU, W4XW88_STRPU, W4Y1R3_STRPU, W4Y5Z5_STRPU, W4Y8Q9_STRPU, W4YJ15_STRPU, W4YPG9_STRPU, W4YV18_STRPU, W4YX80_STRPU, W4Z243_STRPU, W4Z4T1_STRPU, W4Z842_STRPU, W4Z843_STRPU, W4Z8K0_STRPU, W4ZAX9_STRPU, W4ZEI4_STRPU, W4ZGN6_STRPU
Nucleoside biosynthetic process: W4XW88_STRPU, W4Y1R3_STRPU, W4Y8Q9_STRPU, W4YV18_STRPU, W4YX80_STRPU, W4Z4T1_STRPU, W4Z843_STRPU, W4ZAX9_STRPU
IMP dehydrogenase activity, and Olefinic compound catabolic process: W4XL58_STRPU, W4XR11_STRPU, W4YJ15_STRPU, W4Z842_STRPU, W4Z8K0_STRPU, W4ZGN6_STRPU
tRNA wobble adenosine to inosine editing, and Adenosine-deaminase (editase) domain: W4XFL9_STRPU, W4XTK1_STRPU, W4Z6M6_STRPU, W4ZBG0_STRPU, W4ZJJ1_STRPU
Purine metabolism: A0A0B4J2U9, A0A0B4J2V4, A2T1M5_STRPU, H3I5Q2_STRPU, Q4VGX1_STRPU, W4X9S3_STRPU, W4X9Z7_STRPU, W4XDD7_STRPU, W4XEW0_STRPU, W4XG65_STRPU, W4XGG8_STRPU, W4XH03_STRPU, W4XH19_STRPU, W4XHZ4_STRPU, W4XJ40_STRPU, W4XLL7_STRPU, W4XLN1_STRPU, W4XLV3_STRPU, W4XPS1_STRPU, W4XQA3_STRPU, W4XS65_STRPU, W4XSF6_STRPU, W4XUA3_STRPU, W4XY06_STRPU, W4XYU7_STRPU, W4Y0R5_STRPU, W4Y1W6_STRPU, W4Y4X2_STRPU, W4Y4X5_STRPU, W4Y5N5_STRPU, W4Y7M1_STRPU, W4YAS8_STRPU, W4YE23_STRPU, W4YFE3_STRPU, W4YFH2_STRPU, W4YGA6_STRPU, W4YIS0_STRPU, W4YLT7_STRPU, W4YM04_STRPU, W4YQB0_STRPU, W4YVC2_STRPU, W4YXQ7_STRPU, W4YYY1_STRPU, W4YZC7_STRPU, W4Z032_STRPU, W4Z1L5_STRPU, W4Z520_STRPU, W4Z9V7_STRPU, W4ZAQ1_STRPU, W4ZBB1_STRPU, PDE1, W4ZF35_STRPU, W4ZJE3_STRPU, W4ZL36_STRPU
Pyrimidine metabolism, and Adenylate kinase activity: A0A0B4J2U9, A0A0B4J2V4, A2T1M5_STRPU, H3I5Q2_STRPU, W4X9Z7_STRPU, W4XDD7_STRPU, W4XEW0_STRPU, W4XG65_STRPU, W4XGG8_STRPU, W4XH03_STRPU, W4XHZ4_STRPU, W4XJ40_STRPU, W4XLN1_STRPU, W4XLV3_STRPU, W4XQA3_STRPU, W4XS65_STRPU, W4XYU7_STRPU, W4Y1W6_STRPU, W4Y4X2_STRPU, W4Y4X5_STRPU, W4Y5N5_STRPU, W4Y7M1_STRPU, W4YE23_STRPU, W4YFE3_STRPU, W4YFH2_STRPU, W4YGA6_STRPU, W4YLT7_STRPU, W4YM04_STRPU, W4YVC2_STRPU, W4YXQ7_STRPU, W4YYY1_STRPU, W4Z1L5_STRPU, W4Z520_STRPU, W4Z9V7_STRPU, W4ZAQ1_STRPU, W4ZBB1_STRPU, PDE1, W4ZJE3_STRPU
Pyrimidine metabolism, and Purine nucleotide salvage: H3I5Q2_STRPU, W4X9Z7_STRPU, W4XDD7_STRPU, W4XEW0_STRPU, W4XG65_STRPU, W4XHZ4_STRPU, W4XJ40_STRPU, W4XLN1_STRPU, W4XLV3_STRPU, W4XQA3_STRPU, W4XS65_STRPU, W4XYU7_STRPU, W4Y7M1_STRPU, W4YE23_STRPU, W4YFE3_STRPU, W4YFH2_STRPU, W4YGA6_STRPU, W4YVC2_STRPU, W4ZAQ1_STRPU, PDE1
Mixed, incl. Uridine-diphosphatase activity, and UMP kinase activity: W4X9Z7_STRPU, W4XDD7_STRPU, W4XEW0_STRPU, W4XG65_STRPU, W4XJ40_STRPU, W4XLV3_STRPU, W4XQA3_STRPU, W4XS65_STRPU, W4XYU7_STRPU, W4Y7M1_STRPU, W4YFE3_STRPU, W4YFH2_STRPU, W4YGA6_STRPU, W4ZAQ1_STRPU, PDE1
Mixed, incl. GMP biosynthesis, and Purine phosphoribosyltransferase activity: W4XDD7_STRPU, W4XS65_STRPU, W4XYU7_STRPU, W4YFH2_STRPU, W4YGA6_STRPU
UMP kinase activity, and GDA1/CD39 (nucleoside phosphatase) family: W4X9Z7_STRPU, W4XG65_STRPU, W4XLV3_STRPU, W4Y7M1_STRPU, W4YFE3_STRPU, W4ZAQ1_STRPU
2-deoxyribonucleotide biosynthetic process, and MafB19-like deaminase: H3I5Q2_STRPU, W4XHZ4_STRPU, W4XLN1_STRPU, W4YE23_STRPU, W4YVC2_STRPU
Mixed, incl. AAA domain, and These are enzymes that catalyze nonsubstrate specific conversions of nucleoside diphosphates to nucleoside triphosphates. These enzymes play important roles in bacterial growth, signal transduction and pathogenicity.: A0A0B4J2U9, A0A0B4J2V4, A2T1M5_STRPU, W4XGG8_STRPU, W4XH03_STRPU, W4Y1W6_STRPU, W4Y4X2_STRPU, W4Y5N5_STRPU, W4YLT7_STRPU, W4YM04_STRPU, W4YXQ7_STRPU, W4YYY1_STRPU, W4Z1L5_STRPU, W4Z520_STRPU, W4Z9V7_STRPU, W4ZJE3_STRPU
Mixed, incl. These are enzymes that catalyze nonsubstrate specific conversions of nucleoside diphosphates to nucleoside triphosphates. These enzymes play important roles in bacterial growth, signal transduction and pathogenicity., and AAA domain: A0A0B4J2U9, W4XGG8_STRPU, W4XH03_STRPU, W4YLT7_STRPU, W4YM04_STRPU, W4YXQ7_STRPU, W4YYY1_STRPU, W4Z1L5_STRPU, W4Z520_STRPU, W4Z9V7_STRPU, W4ZJE3_STRPU
AAA domain, and Ribonucleoside-diphosphate reductase activity: A0A0B4J2U9, W4XGG8_STRPU, W4XH03_STRPU, W4YLT7_STRPU, W4YXQ7_STRPU, W4Z9V7_STRPU
DNA replication-dependent chromatin assembly, and CAF-1 complex: W4XPC8_STRPU, W4Y9I0_STRPU, W4YBG7_STRPU, W4YJ04_STRPU, W4YJY9_STRPU, W4YTQ3_STRPU, W4Z0C4_STRPU, W4Z1M5_STRPU, W4Z652_STRPU, W4ZGV4_STRPU
AAA domain, and ADP biosynthetic process: A0A0B4J2V4, A2T1M5_STRPU, W4Y1W6_STRPU, W4Y4X2_STRPU, W4Y5N5_STRPU
Mixed, incl. 3,5-cyclic-AMP phosphodiesterase activity, and Haem-NO-binding: Q4VGX1_STRPU, W4X9S3_STRPU, W4XH19_STRPU, W4XLL7_STRPU, W4XPS1_STRPU, W4XSF6_STRPU, W4XUA3_STRPU, W4XY06_STRPU, W4Y0R5_STRPU, W4YAS8_STRPU, W4YIS0_STRPU, W4YQB0_STRPU, W4YZC7_STRPU, W4Z032_STRPU, W4ZF35_STRPU, W4ZL36_STRPU
Haem-NO-binding, and cGMP biosynthesis: W4X9S3_STRPU, W4XH19_STRPU, W4XLL7_STRPU, W4XUA3_STRPU, W4YAS8_STRPU, W4YIS0_STRPU, W4Z032_STRPU, W4ZF35_STRPU
DNA replication-dependent chromatin assembly: W4XPC8_STRPU, W4Y9I0_STRPU, W4YTQ3_STRPU, W4Z652_STRPU, W4ZGV4_STRPU
cAMP biosynthetic process: Q4VGX1_STRPU, W4XPS1_STRPU, W4XY06_STRPU, W4YQB0_STRPU, W4ZL36_STRPU
Ribonucleoside-diphosphate reductase activity, and Nucleoside monophosphate phosphorylation: W4XDJ2_STRPU, W4XF71_STRPU, W4XPK5_STRPU, W4XRS3_STRPU, W4XY19_STRPU, W4Y4V1_STRPU, W4YCC1_STRPU, W4YMF1_STRPU, W4YPC4_STRPU, W4YPL0_STRPU, W4YUQ8_STRPU, W4Z910_STRPU, W4ZBJ4_STRPU, W4ZC18_STRPU, W4ZG02_STRPU, W4ZJK8_STRPU
Ribonucleoside-diphosphate reductase activity, and Guanylate kinase activity: W4XPK5_STRPU, W4XY19_STRPU, W4Y4V1_STRPU, W4YCC1_STRPU, W4YMF1_STRPU, W4YPC4_STRPU, W4YUQ8_STRPU, W4ZBJ4_STRPU, W4ZC18_STRPU, W4ZG02_STRPU
Ribonucleoside-diphosphate reductase activity, and Adenylate kinase activity: W4YCC1_STRPU, W4YMF1_STRPU, W4YPC4_STRPU, W4YUQ8_STRPU, W4ZBJ4_STRPU
Mixed, incl. Nuclear steroid receptor activity, and Thiamine metabolic process: W4XF71_STRPU, W4XRS3_STRPU, W4YPL0_STRPU, W4Z910_STRPU, W4ZJK8_STRPU
Sulfur amino acid metabolism, and Cysteine and methionine metabolism: A0A0B4J2U5, W4XDV4_STRPU, W4XG62_STRPU, W4XG63_STRPU, W4XHU7_STRPU, W4XIN9_STRPU, W4XIP1_STRPU, W4XJP6_STRPU, W4XKA1_STRPU, W4XLU6_STRPU, W4XMJ4_STRPU, W4XMR4_STRPU, W4XQF9_STRPU, W4XSA2_STRPU, W4XSE3_STRPU, W4XUL7_STRPU, W4XUY5_STRPU, W4XVP0_STRPU, W4XVT1_STRPU, W4XZ71_STRPU, W4Y0U4_STRPU, W4Y548_STRPU, W4Y6L8_STRPU, W4Y8A3_STRPU, W4YAF8_STRPU, W4YAF9_STRPU, W4YAG0_STRPU, W4YDE0_STRPU, W4YES0_STRPU, W4YF11_STRPU, W4YGW0_STRPU, W4YHU2_STRPU, W4YI22_STRPU, W4YMN4_STRPU, W4YNT5_STRPU, W4YPK0_STRPU, W4YSV6_STRPU, W4YV59_STRPU, W4YXK8_STRPU, W4YXY8_STRPU, W4Z0M2_STRPU, W4Z0M3_STRPU, W4Z1S1_STRPU, W4Z1Z6_STRPU, W4Z433_STRPU, W4Z491_STRPU, W4Z6D1_STRPU, W4Z6R1_STRPU, W4Z6R5_STRPU, W4Z7B3_STRPU, W4Z7T4_STRPU, W4Z976_STRPU, W4Z9V3_STRPU, W4ZAC3_STRPU, W4ZBK8_STRPU, W4ZE78_STRPU, W4ZGM2_STRPU, W4ZI91_STRPU, W4ZI99_STRPU
Sulfur amino acid biosynthetic process, and Adenosylhomocysteinase activity: W4XG62_STRPU, W4XJP6_STRPU, W4XKA1_STRPU, W4XMJ4_STRPU, W4XMR4_STRPU, W4XQF9_STRPU, W4XSA2_STRPU, W4XSE3_STRPU, W4XUY5_STRPU, W4XVT1_STRPU, W4XZ71_STRPU, W4Y0U4_STRPU, W4Y548_STRPU, W4YDE0_STRPU, W4YES0_STRPU, W4YGW0_STRPU, W4YMN4_STRPU, W4YPK0_STRPU, W4YV59_STRPU, W4YXY8_STRPU, W4Z0M2_STRPU, W4Z1S1_STRPU, W4Z1Z6_STRPU, W4Z433_STRPU, W4Z7T4_STRPU, W4Z976_STRPU, W4ZBK8_STRPU, W4ZI99_STRPU
Cysteine formation from homocysteine, and Homocysteine S-methyltransferase: W4XG62_STRPU, W4XJP6_STRPU, W4XMJ4_STRPU, W4XMR4_STRPU, W4XQF9_STRPU, W4XSA2_STRPU, W4XUY5_STRPU, W4XZ71_STRPU, W4Y0U4_STRPU, W4Y548_STRPU, W4YDE0_STRPU, W4YES0_STRPU, W4YMN4_STRPU, W4YPK0_STRPU, W4YV59_STRPU, W4Z1Z6_STRPU, W4Z433_STRPU, W4Z7T4_STRPU, W4Z976_STRPU, W4ZBK8_STRPU
Adenosylhomocysteinase activity, and Homocysteine S-methyltransferase: W4XG62_STRPU, W4XMJ4_STRPU, W4XQF9_STRPU, W4XZ71_STRPU, W4Y548_STRPU, W4YDE0_STRPU, W4YES0_STRPU, W4YMN4_STRPU, W4YPK0_STRPU, W4Z1Z6_STRPU, W4Z433_STRPU, W4Z7T4_STRPU, W4ZBK8_STRPU
S-adenosyl-L-homocysteine hydrolase, NAD binding domain, and Methionine synthase activity: W4XMJ4_STRPU, W4YDE0_STRPU, W4YES0_STRPU, W4YMN4_STRPU, W4YPK0_STRPU
